Organism: Petunia axillaris
Source: MapMan bin assignment (PLAZA 5.0)

Sensing and signalling (4):
Peaxi162Scf00164g01131 Peaxi162Scf00214g00069 Peaxi162Scf00228g00320 Peaxi162Scf00670g00346

Heat (10):
Peaxi162Scf00201g00232, Peaxi162Scf00815g00357, Peaxi162Scf00125g01025, Peaxi162Scf00516g00645, Peaxi162Scf00045g00131, Peaxi162Scf00170g01112, Peaxi162Scf00076g00528, Peaxi162Scf00166g00647, Peaxi162Scf00201g00240, Peaxi162Scf00013g00629

Cold (19):
Peaxi162Scf00042g00273, Peaxi162Scf00069g02131, Peaxi162Scf00119g00067, Peaxi162Scf00207g00131, Peaxi162Scf00314g00529, Peaxi162Scf00328g00105, Peaxi162Scf00362g00091, Peaxi162Scf00635g00033, Peaxi162Scf00635g00039, Peaxi162Scf00635g00047, Peaxi162Scf00635g00051, Peaxi162Scf00635g00057, Peaxi162Scf00648g00024, Peaxi162Scf00648g00119, Peaxi162Scf00648g00222, Peaxi162Scf00648g10013, Peaxi162Scf00648g10016, Peaxi162Scf00802g00029, Peaxi162Scf01708g00004

MapMan bin: External stimuli response > temperature
Identifier: 26.4
Parent bin: External stimuli response
Child terms with annotated genes: External stimuli response > temperature > sensing and signalling (4); External stimuli response > temperature > heat response (10); External stimuli response > temperature > cold response (19)
